FMN biosynthesis in Planobispora rosea

Class: Cofactor biosynthesis. Proteins placed by automatic annotation (unreviewed entries).

Sub-pathway: FMN from riboflavin (ATP route)
Step 1 of 1: riboflavin kinase (EC 2.7.1.26); FAD synthase (EC 2.7.7.2). Genes: Pro02_07540 (A0A8J3RST5)
  riboflavin + ATP = FMN + ADP + H(+) [RHEA:14357]
  FMN + ATP + H(+) = FAD + diphosphate [RHEA:17237]
